A KEGG organism pathway
Organism: Calliphora vicina (urban bluebottle blowfly) (Eukaryotes > Animals > Insects > Diptera)
Genes are placed on KEGG's reference pathway by orthology. The organism may not use every step.
Only part of this genome's gene assignments is listed here.

Interactions and regulation (reference wiring, genes placed by orthology)
- Key: -> activation, -| inhibition, => induced expression, =| repressed expression, --- binding, -+- dissociation, ..> indirect effect, -/- lost interaction, ... state change.
- 135957463 [IGF1] -> InR
- InR -> Ras85D
- Ras85D -> Pi3K92E/Pi3K21B
- Pi3K92E/Pi3K21B -> Phosphatidylinositol-3,4,5-trisphosphate
- Phosphatidylinositol-3,4,5-trisphosphate -> Akt
- Akt -> rut group (rut, Adcy2, Ac3, Adcy8, Ac13E)
- Akt -| foxo (phosphorylation)
- Akt -> Tor/raptor (phosphorylation)
- Akt -> AMPKalpha/alc (indirect effect)
- rut group -> 3',5'-Cyclic AMP
- 3',5'-Cyclic AMP -> Pka-C1/135957470 [PKA]
- Pka-C1/135957470 [PKA] -| foxo (phosphorylation)
- foxo => Sod2; Cat/135957232 [katE]; Atg5
- AMPKalpha/alc -| Tor/raptor
- Tor/raptor -> S6k (phosphorylation)
- Ilp7/135957463 [IGF1] -> InR
- InR -> Pi3K92E/Pi3K21B
- foxo => Sod2 group (Sod2, Sodq, Sod1, Sod3); Hsc70-4 group (Hsc70-4, Hsc70-1, l(2)efl, 135963421 [HSPA1_6_8], 135963424 [HSPA1_6_8], 135963429 [HSPA1_6_8], 135964119 [HSPA1_6_8])
- Tor/raptor -| Thor
- Thor => Sod2 group; Hsc70-4 group
- Sirt1 -> foxo
- HDAC1 -| Sirt1 (indirect effect)
- Pi3K92E -> Phosphatidylinositol-3,4,5-trisphosphate
- S6k -| fkh
- fkh => Sod2; Cat/135957232 [katE]
- Ras85D -> ACXD
- ACXD -> 3',5'-Cyclic AMP

Genes
- Pi3K92E (135963501): phosphatidylinositol-4,5-bisphosphate 3-kinase catalytic subunit alpha/beta/delta [K00922; EC 2.7.1.153]
- ACXD (135953303): adenylate cyclase [K01768; EC 4.6.1.1]
- Pi3K21B (135952324): phosphoinositide-3-kinase regulatory subunit alpha/beta/delta [K02649]
- Hsc70-4 (135949533): heat shock 70 kDa protein cognate 4 [K03283]
- Hsc70-1 (135955804): heat shock 70 kDa protein cognate 4 [K03283]
- 135963421: heat shock protein 70 [K03283]
- 135963424: heat shock protein 70-like [K03283]
- 135963429: heat shock protein 70-like [K03283]
- 135964119: heat shock 70 kDa protein cognate 2 [K03283]
- Cat (135953103): catalase [K03781; EC 1.11.1.6]
- 135957232: catalase [K03781; EC 1.11.1.6]
- Pka-C1 (135952338): protein kinase A [K04345; EC 2.7.11.11]
- 135957470: protein kinase A [K04345; EC 2.7.11.11]
- Akt (135949194): RAC serine/threonine-protein kinase [K04456; EC 2.7.11.1]
- Sod2 (135961051): superoxide dismutase, Fe-Mn family [K04564; EC 1.15.1.1]
- Sodq (135949366): superoxide dismutase, Cu-Zn family [K04565; EC 1.15.1.1]
- Sod1 (135954760): superoxide dismutase, Cu-Zn family [K04565; EC 1.15.1.1]
- Sod3 (135960367): superoxide dismutase, Cu-Zn family [K04565; EC 1.15.1.1]
- S6k (135953094): ribosomal protein S6 kinase beta [K04688; EC 2.7.11.1]
- InR (135949326): insulin-like growth factor 1 receptor [K05087; EC 2.7.10.1]
- 135957463: insulin-like growth factor 1 [K05459]
- HDAC1 (135953620): histone deacetylase 1/2 [K06067; EC 3.5.1.98]
- AMPKalpha (135956260): 5'-AMP-activated protein kinase, catalytic alpha subunit [K07198; EC 2.7.11.31]
- alc (135962405): 5'-AMP-activated protein kinase, regulatory beta subunit [K07199]
- Tor (135955848): serine/threonine-protein kinase mTOR [K07203; EC 2.7.11.1]
- raptor (135957173): regulatory associated protein of mTOR [K07204]
- Ras85D (135949221): GTPase KRas [K07827]
- fkh (135948791): forkhead box protein A2, hepatocyte nuclear factor 3-beta [K08035]
- rut (135958937): adenylate cyclase 1 [K08041; EC 4.6.1.1]
- Adcy2 (135954865): adenylate cyclase 2 [K08042; EC 4.6.1.1]
- Ac3 (135952385): adenylate cyclase 3 [K08043; EC 4.6.1.1]
- Adcy8 (135954834): adenylate cyclase 8 [K08048; EC 4.6.1.1]
- Ac13E (135957836): adenylate cyclase 9 [K08049; EC 4.6.1.1]
- Atg5 (135956345): autophagy-related protein 5 [K08339]
- foxo (135963856): forkhead box protein O3 [K09408]
- l(2)efl (135959926): crystallin, alpha B [K09542]
- Sirt1 (135950106): NAD-dependent protein deacetylase sirtuin 1 [K11411; EC 2.3.1.286]
- Thor (135951512): eukaryotic translation initiation factor 4E binding protein 2 [K18644]
- Ilp7 (135956875): insulin-like peptide 7 [K19805]

Name of this pathway: Longevity regulating pathway - multiple species - Calliphora vicina (urban bluebottle blowfly)
KEGG pathway cvj04213
Class: Organismal Systems > Aging
